KBase model GCF_000172995.2: Alanine, aspartate and glutamate metabolism
Organism: Halogeometricum borinquense DSM 11551
14 reactions and 19 genes.
The model file names no subsystems; reactions are grouped by the subsystem or pathway that their identifiers have in BiGG, VMH, KEGG or MetaCyc, so a group may be only a fragment of its pathway.

reaction | equation | compartment | EC | gene rule | PMID
L-Aspartic acid:oxygen oxidoreductase (deaminating) | H2O + O2 + L-Aspartate → NH3 + H2O2 + Oxaloacetate | cytosol | 1.4.3.16, 1.4.3.2 | HBOR_RS04840 | -
L-Aspartate:2-oxoglutarate aminotransferase | 2-Oxoglutarate + L-Aspartate ⇌ L-Glutamate + Oxaloacetate | cytosol | 2.6.1.1 | HBOR_RS09465 and HBOR_RS07810 and HBOR_RS16960 and HBOR_RS10385 | -
L-glutamine:D-fructose-6-phosphate isomerase (deaminating) | L-Glutamine + D-fructose-6-phosphate ⇌ L-Glutamate + D-Glucosamine phosphate | cytosol | 2.6.1.16 | glmS [HBOR_RS18470] | -
L-Glutamate:NAD+ oxidoreductase (deaminating) | H2O + NAD + L-Glutamate ⇌ NADH + NH3 + 2-Oxoglutarate + H+ | cytosol | 1.4.1.2, 1.4.1.3, 1.4.1.4 | gdhB [HBOR_RS08605] | -
4-Aminobutanoate:2-oxoglutarate aminotransferase | 2-Oxoglutarate + GABA ⇌ L-Glutamate + 4-Oxobutanoate | cytosol | 2.6.1.19 | HBOR_RS06675 | -
L-Glutamate:ammonia ligase (ADP-forming) | ATP + NH3 + L-Glutamate → ADP + Phosphate + L-Glutamine + H+ | cytosol | 6.3.1.2 | HBOR_RS17365 and glnA2 [HBOR_RS17465] and glnA [HBOR_RS14255] | -
L-aspartate:L-glutamine amido-ligase (AMP-forming) | H2O + ATP + L-Aspartate + L-Glutamine → PPi + AMP + L-Glutamate + 2 H+ + L-Asparagine | cytosol | 6.3.5.4 | HBOR_RS10770 | -
L-Glutamate:NADP+ oxidoreductase (deaminating) | H2O + NADP + L-Glutamate ⇌ NADPH + NH3 + 2-Oxoglutarate + H+ | cytosol | 1.4.1.3, 1.4.1.4 | gdhB [HBOR_RS08605] and HBOR_RS08600 | -
L-Glutamate:NADP+ oxidoreductase (transaminating) | NADP + 2 L-Glutamate ⇌ NADPH + 2-Oxoglutarate + L-Glutamine + H+ | cytosol | 1.4.1.13 | gltB [HBOR_RS11355] | -
L-Alanine:2-oxoglutarate aminotransferase | Pyruvate + L-Glutamate → 2-Oxoglutarate + L-Alanine | cytosol | 2.6.1.2 | - | -
L-Asparagine amidohydrolase | H2O + L-Asparagine → NH3 + L-Aspartate | cytosol | 3.5.1.1, 3.5.1.38 | HBOR_RS04785 and HBOR_RS04255 | -
L-Citrulline:L-aspartate ligase (AMP-forming) | ATP + L-Aspartate + Citrulline ⇌ PPi + AMP + 2 H+ + L-Argininosuccinate | cytosol | 6.3.4.5 | HBOR_RS00810 | -
2-(Nomega-L-arginino)succinate arginine-lyase (fumarate-forming) | L-Argininosuccinate ⇌ L-Arginine + Fumarate | cytosol | 4.3.2.1 | argH [HBOR_RS00815] | -
Succinate-semialdehyde:NAD+ oxidoreductase | H2O + NAD + 4-Oxobutanoate → NADH + Succinate + 2 H+ | cytosol | 1.2.1.16, 1.2.1.24 | HBOR_RS16970 | -